Menaquinone biosynthesis in Aquaspirillum LM1

Genome GCF_002002905.1 (Betaproteobacteria); 6 of 12 orthologous groups present.

- MenH, 2-succinyl-6-hydroxy-2,4-cyclohexadiene-1-carboxylate synthase (COG0596; EC 4.2.99.20): BXU06_RS00780 (WP_077296056.1, 256 aa), BXU06_RS03980 (WP_077297045.1, 264 aa), BXU06_RS05655 (WP_077297641.1, 263 aa), BXU06_RS05860 (WP_077297710.1, 275 aa), BXU06_RS06270 (WP_171982130.1, 330 aa), BXU06_RS07825 (WP_077298412.1, 307 aa), BXU06_RS08105 (WP_216352559.1, 221 aa), BXU06_RS16140 (WP_150125247.1, 297 aa), BXU06_RS16765 (WP_077302313.1, 282 aa), BXU06_RS18535 (WP_077302436.1, 483 aa)
  5-enolpyruvoyl-6-hydroxy-2-succinyl-cyclohex-3-ene-1-carboxylate = (1R,6R)-6-hydroxy-2-succinyl-cyclohexa-2,4-diene-1-carboxylate + pyruvate
- MenE/FadK, O-succinylbenzoic acid-CoA ligase (COG0318; EC 6.2.1.26): BXU06_RS01235 (WP_077296137.1, 548 aa), BXU06_RS05420 (WP_077297553.1, 560 aa), BXU06_RS09915 (WP_171982184.1, 496 aa), BXU06_RS11145 (WP_077299546.1, 550 aa)
  2-succinylbenzoate + ATP + CoA = 2-succinylbenzoyl-CoA + AMP + diphosphate
- FadM, 1,4-dihydroxy-2-naphthoyl-CoA hydrolase (COG0824; EC 3.1.2.28): BXU06_RS02095 (WP_077296360.1, 143 aa), BXU06_RS08725 (WP_077298717.1, 151 aa), BXU06_RS10005 (WP_077299155.1, 151 aa), BXU06_RS15120 (WP_256364050.1, 148 aa)
  1,4-dihydroxy-2-naphthoyl-CoA + H2O = 1,4-dihydroxy-2-naphthoate + CoA + H(+)
- MenA, 1,4-dihydroxy-2-naphthoate polyprenyltransferase (COG1575; EC 2.5.1.74): BXU06_RS00730 (WP_077296046.1, 321 aa)
  an all-trans-polyprenyl diphosphate + 1,4-dihydroxy-2-naphthoate + H(+) = a 2-demethylmenaquinol + CO2 + diphosphate
- Add, 6-amino-6-deoxyfutalosine deaminase (COG1816; EC 3.5.4.40): BXU06_RS05345 (WP_077297523.1, 518 aa), BXU06_RS10835 (WP_216352461.1, 916 aa), BXU06_RS14195 (WP_077301016.1, 341 aa)
  6-amino-6-deoxyfutalosine + H2O + H(+) = futalosine + NH4(+)
- MtnN, Futalosine hydrolase (COG0775; EC 3.2.2.26): BXU06_RS14105 (WP_077300962.1, 1740 aa), BXU06_RS16175 (WP_077301995.1, 197 aa)
  futalosine + H2O = dehypoxanthine futalosine + hypoxanthine
Not found in this genome: MenF (COG1169), MenD (COG1165), MenC (COG1441), MenB (COG0447), MqnA (COG1427), MqnD (COG2107)
